Chromatin organisation > post-translational histone modification > histone lysine methylation > JmjC group histone demethylase activities > histone demethylase (PKDM7)
Fragaria vesca, MapMan bin assignment (PLAZA 5.0)

Identifier: 12.3.3.8.4
Parent bin: Chromatin organisation > post-translational histone modification > histone lysine methylation > JmjC group histone demethylase activities

Genes assigned to this bin (3):
- FvH4_2g21290
- FvH4_3g11430
- FvH4_6g01870
